Synthesis of DNA

Organism: Coffea canephora
Source: Plant Reactome R-CCN-9675868; GO: DNA replication (GO:0006260)

Inferred computationally, by protein orthology, from the curated rice pathway; names of forms and residue numbers follow that pathway's proteins.

Part of: S phase
Child pathways:
- DNA replication Initiation (followed by: DNA strand Elongation)
- DNA strand Elongation (followed by: Maturation)
- Maturation

Members (sub-pathways included) (33): GSCOC_T00000276001, GSCOC_T00001051001, GSCOC_T00004986001, GSCOC_T00008008001, GSCOC_T00009125001, GSCOC_T00010419001, GSCOC_T00012128001, GSCOC_T00013677001, GSCOC_T00014218001, GSCOC_T00015468001, GSCOC_T00016401001, GSCOC_T00017407001, GSCOC_T00017704001, GSCOC_T00018674001, GSCOC_T00021380001, GSCOC_T00022128001, GSCOC_T00022787001, GSCOC_T00024123001, GSCOC_T00029482001, GSCOC_T00029889001, GSCOC_T00030260001, GSCOC_T00031910001, GSCOC_T00031956001, GSCOC_T00031957001, GSCOC_T00036068001, GSCOC_T00038196001, GSCOC_T00038273001, GSCOC_T00039257001, GSCOC_T00039906001, GSCOC_T00040570001, GSCOC_T00042000001, GSCOC_T00042759001, GSCOC_T00043163001